A KEGG organism pathway
Organism: Stenomitos frigidus (Prokaryotes > Bacteria > Cyanobacteriota > Stenomitos)
The steps and any description are KEGG's general ones. This genome's genes are matched to them by orthology.
Only part of this genome's gene assignments is listed here.

## Reactions
* Hexadecanoic acid <=> Palmitoyl-CoA. ATP + Hexadecanoic acid + CoA <=> AMP + Palmitoyl-CoA + Diphosphate (R01280, EC 6.2.1.3). Catalysed by long-chain-fatty-acid---CoA ligase: RBJ76_12515.
* Primary alcohol <=> Aldehyde. Primary alcohol + NAD+ <=> Aldehyde + NADH + H+ (R00623, EC 1.1.1.1). Catalysed by S-(hydroxymethyl)glutathione dehydrogenase / alcohol dehydrogenase: RBJ76_14225.

The pathway described above: Fatty acid degradation - Stenomitos frigidus
KEGG pathway sfri00071
Class: Metabolism > Lipid metabolism

## Modules complete in this genome
* beta-Oxidation, acyl-CoA synthesis (M00086)
